# Aminoacyl-tRNA biosynthesis - Natrinema halophilum
KEGG pathway haly00970
Organism: Natrinema halophilum (Prokaryotes > Archaea > Methanobacteriota > Natrinema)
The steps and any description are KEGG's general ones. This genome's genes are matched to them by orthology.
Class: Genetic Information Processing > Translation

[Reactions]
* L-Asparaginyl-tRNA(Asn) => L-Aspartyl-tRNA(Asn). L-Asparaginyl-tRNA(Asn) + L-Glutamate + Orthophosphate + ADP <=> L-Aspartyl-tRNA(Asn) + L-Glutamine + ATP + H2O (R04212, EC 6.3.5.6). Catalysed by aspartyl-tRNA(Asn)/glutamyl-tRNA(Gln) amidotransferase subunit A: gatA (HYG82_01770); aspartyl-tRNA(Asn)/glutamyl-tRNA(Gln) amidotransferase subunit B: gatB (HYG82_16625); aspartyl-tRNA(Asn)/glutamyl-tRNA(Gln) amidotransferase subunit C: gatC (HYG82_01765).
* Glutaminyl-tRNA => L-Glutamyl-tRNA(Gln). Glutaminyl-tRNA + L-Glutamate + Orthophosphate + ADP <=> L-Glutamyl-tRNA(Gln) + L-Glutamine + ATP + H2O (R03905, EC 6.3.5.7). Catalysed by aspartyl-tRNA(Asn)/glutamyl-tRNA(Gln) amidotransferase subunit A: gatA; aspartyl-tRNA(Asn)/glutamyl-tRNA(Gln) amidotransferase subunit B: gatB; aspartyl-tRNA(Asn)/glutamyl-tRNA(Gln) amidotransferase subunit C: gatC.
* L-Glutamate => L-Glutamyl-tRNA(Glu). tRNA(Glu) + L-Glutamate + ATP <=> L-Glutamyl-tRNA(Glu) + Diphosphate + AMP (R05578, EC 6.1.1.17). Catalysed by glutamyl-tRNA synthetase: HYG82_04815.

[Other genes on the map]
* HYG82_02280: tRNA-Ala [K14218]
* HYG82_09255: tRNA-Ala [K14218]
* HYG82_12265: tRNA-Ala [K14218]
* HYG82_20325: tRNA-Ala [K14218]
* HYG82_14770: tRNA-Arg [K14219]
* HYG82_17625: tRNA-Arg [K14219]
* HYG82_18010: tRNA-Arg [K14219]
* HYG82_20795: tRNA-Arg [K14219]
* HYG82_18035: tRNA-Asn [K14220]
* HYG82_15215: tRNA-Asp [K14221]
* HYG82_15220: tRNA-Asp [K14221]
* HYG82_12250: tRNA-Cys [K14222]
* HYG82_13170: tRNA-Gln [K14223]
* HYG82_18855: tRNA-Gln [K14223]
* HYG82_03605: tRNA-Glu [K14224]
* HYG82_04700: tRNA-Glu [K14224]
* HYG82_08035: tRNA-Gly [K14225]
* HYG82_12650: tRNA-Gly [K14225]
* HYG82_15905: tRNA-Gly [K14225]
* HYG82_20340: tRNA-Gly [K14225]
* HYG82_20170: tRNA-His [K14226]
* HYG82_15820: tRNA-Ile [K14227]
* HYG82_04295: tRNA-Leu [K14228]
* HYG82_04925: tRNA-Leu [K14228]
* HYG82_06300: tRNA-Leu [K14228]
* HYG82_07060: tRNA-Leu [K14228]
* HYG82_15430: tRNA-Leu [K14228]
* HYG82_00875: tRNA-Lys [K14229]
* HYG82_12110: tRNA-Lys [K14229]
* HYG82_03180: tRNA-Met [K14230]
* HYG82_18045: tRNA-Ile [K14230]
* HYG82_18695: tRNA-Met [K14230]
* HYG82_18250: tRNA-Phe [K14231]
* HYG82_07470: tRNA-Pro [K14232]
* HYG82_15050: tRNA-Pro [K14232]
* HYG82_16405: tRNA-Pro [K14232]
* HYG82_04440: tRNA-Ser [K14233]
* HYG82_04950: tRNA-Ser [K14233]
* HYG82_09620: tRNA-Ser [K14233]
* HYG82_17290: tRNA-Ser [K14233]
* HYG82_08890: tRNA-Thr [K14234]
* HYG82_15930: tRNA-Thr [K14234]
* HYG82_17390: tRNA-Thr [K14234]
* HYG82_02475: tRNA-Trp [K14235]
* HYG82_23475: tRNA-Trp [K14235]
* HYG82_07715: tRNA-Tyr [K14236]
* HYG82_03255: tRNA-Val [K14237]
* HYG82_06350: tRNA-Val [K14237]
* HYG82_18240: tRNA-Val [K14237]
